One subsystem of AGORA2 Microbacterium gubbeenense DSM 15944, a genome-scale metabolic model of Microbacterium gubbeenense DSM 15944, version 2.01: 11 reactions and 13 genes.
Reactions are grouped by the subsystem they have in other AGORA2 strains.

1. adenylsuccinate lyase, EC 4.3.2.2
   N6-(1,2-Dicarboxyethyl)-AMP ⇌ AMP + Fumarate  (cytoplasm)
   Genes: g.207197.CDS.2329 or g.207197.CDS.2329

2. adenylosuccinate lyase, EC 4.3.2.2
   (S)-2-[5-Amino-1-(5-phospho-D-ribosyl)imidazole-4-carboxamido]succinate ⇌ 5-Amino-1-(5-Phospho-D-ribosyl)imidazole-4-carboxamide + Fumarate  (cytoplasm)
   Genes: g.207197.CDS.2329 or g.207197.CDS.2329

3. Phosphoribosylaminoimidazolecarboxamide Formyltransferase, EC 2.1.2.3
   10-Formyltetrahydrofolate + 5-Amino-1-(5-Phospho-D-ribosyl)imidazole-4-carboxamide ⇌ 5-Formamido-1-(5-phospho-D-ribosyl)imidazole-4-carboxamide + 5,6,7,8-Tetrahydrofolate  (cytoplasm)
   Genes: g.207197.CDS.186 and g.207197.CDS.186

4. IMP Cyclohydrolase, EC 2.1.2.3, 3.5.4.10
   H2O + IMP ⇌ 5-Formamido-1-(5-phospho-D-ribosyl)imidazole-4-carboxamide  (cytoplasm)
   Genes: g.207197.CDS.186 and g.207197.CDS.186

5. Glutamine Phosphoribosyldiphosphate Amidotransferase, EC 2.4.2.14
   L-glutamine + H2O + 5-Phospho-alpha-D-ribose 1-diphosphate → L-glutamate + Diphosphate + 5-Phospho-beta-D-ribosylamine  (cytoplasm)
   Genes: g.207197.CDS.725 or g.207197.CDS.875

6. phosphoribosylglycinamide synthetase, EC 6.3.4.13
   ATP + Glycine + 5-Phospho-beta-D-ribosylamine → ADP + N1-(5-Phospho-D-ribosyl)glycinamide + H+ + phosphate  (cytoplasm)
   Genes: g.207197.CDS.82

7. phosphoribosylglycinamide formyltransferase, irreversible, EC 2.1.2.2
   10-Formyltetrahydrofolate + N1-(5-Phospho-D-ribosyl)glycinamide → N2-Formyl-N1-(5-phospho-D-ribosyl)glycinamide + H+ + 5,6,7,8-Tetrahydrofolate  (cytoplasm)
   Genes: g.207197.CDS.47 or g.207197.CDS.47

8. Phosphoribosylformylglycinamidine Synthase, EC 6.3.5.3
   ATP + N2-Formyl-N1-(5-phospho-D-ribosyl)glycinamide + L-glutamine + H2O → ADP + 2-(Formamido)-N1-(5-phospho-D-ribosyl)acetamidine + L-glutamate + H+ + phosphate  (cytoplasm)
   Genes: g.207197.CDS.792 and g.207197.CDS.806 and g.207197.CDS.265

9. phosphoribosylaminoimidazole synthase, EC 6.3.3.1
   ATP + 2-(Formamido)-N1-(5-phospho-D-ribosyl)acetamidine → ADP + 5-amino-1-(5-phospho-D-ribosyl)imidazole + 2 H+ + phosphate  (cytoplasm)
   Genes: g.207197.CDS.592 or g.207197.CDS.592

10. Phosphoribosylaminoimidazole carboxylase, EC 4.1.1.21
   5-amino-1-(5-phospho-D-ribosyl)imidazole + ATP + Bicarbonate → 5-amino-1-(5-phospho-D-ribosyl)imidazole-4-carboxylate + ADP + H+ + phosphate  (cytoplasm)
   Genes: g.207197.CDS.1344 and g.207197.CDS.1794

11. phosphoribosylaminoimidazolesuccinocarboxamide synthase, EC 6.3.2.6
   5-amino-1-(5-phospho-D-ribosyl)imidazole-4-carboxylate + L-aspartate + ATP → (S)-2-[5-Amino-1-(5-phospho-D-ribosyl)imidazole-4-carboxamido]succinate + ADP + H+ + phosphate  (cytoplasm)
   Genes: g.207197.CDS.1860 or g.207197.CDS.592

Subsystem: Purine synthesis